Pathway: ABC transporters - Prevotella scopos
KEGG pathway pscj02010
Organism: Prevotella scopos (Prokaryotes > Bacteria > Bacteroidota > Prevotella)
Derived from the reference map by orthology, which does not show that the pathway is active here.
Only part of this genome's gene assignments is listed here.
Class: Environmental Information Processing > Membrane transport

The ATP-binding cassette (ABC) transporters form one of the largest known protein families, and are widespread in bacteria, archaea, and eukaryotes. They couple ATP hydrolysis to active transport of a wide variety of substrates such as ions, sugars, lipids, sterols, peptides, proteins, and drugs. The structure of a prokaryotic ABC transporter usually consists of three components; typically two integral membrane proteins each having six transmembrane segments, two peripheral proteins that bind and hydrolyze ATP, and a periplasmic (or lipoprotein) substrate-binding protein. Many of the genes for the three components form operons as in fact observed in many bacterial and archaeal genomes. On the other hand, in a typical eukaryotic ABC transporter, the membrane spanning protein and the ATP-binding protein are fused, forming a multi-domain protein with the membrane-spanning domain (MSD) and the nucleotide-binding domain (NBD).

## Interactions and regulation (reference wiring, genes placed by orthology)
* Key: -> activation, -| inhibition, => induced expression, =| repressed expression, --- binding, -+- dissociation, ..> indirect effect, -/- lost interaction, ... state change.
* Lipopolysaccharide is linked to lptB (relation type not given)

## Genes
* lptB (J4856_11300): LPS export ABC transporter ATP-binding protein [K06861; EC 7.5.2.5]
* J4856_12590: ABC transporter ATP-binding protein [K11085; EC 7.5.2.6]
